Organism: Thermincola carboxydiphila. Proteins placed by automatic annotation (unreviewed entries).

Sub-pathway: L-methionine from S-methyl-5-thio-alpha-D-ribose 1-phosphate
Step 1 of 6: S-methyl-5-thioribose-1-phosphate isomerase (EC 5.3.1.23). Genes: mtnA (Tfer_1639, A0A0L6W2L7)
  5-(methylsulfanyl)-alpha-D-ribose 1-phosphate = 5-(methylsulfanyl)-D-ribulose 1-phosphate [RHEA:19989]

Pathway: L-methionine biosynthesis via salvage pathway (amino-acid biosynthesis) in Thermincola carboxydiphila.
